Protein biosynthesis > organelle machinery > mitochondrial ribosome biogenesis > large ribosomal subunit proteome > component bL12m
Lotus japonicus, MapMan bin assignment (MapMan store resource 543)

Identifier: 17.6.1.2.10
Parent bin: Protein biosynthesis > organelle machinery > mitochondrial ribosome biogenesis > large ribosomal subunit proteome

Genes assigned to this bin (2):
- lotjagi6g1v0266100
- lotjagi3g1v0018900
